Agmatine biosynthesis in Xanthomonas populi

Class: Amine and polyamine biosynthesis. Proteins placed by automatic annotation (unreviewed entries).

Sub-pathway: agmatine from L-arginine
Step 1 of 1: arginine decarboxylase (EC 4.1.1.19). Genes: speA (XpopCFBP1817_13745, A0A2S7EMC6)
  L-arginine + H(+) = agmatine + CO2 [RHEA:17641]
